TCA cycle, glyoxylate bypass in Thiocapsa bogorovii BBS

Genome GCF_021228795.1 (Gammaproteobacteria); 2 of 2 orthologous groups present.

- AceA, Isocitrate lyase (COG2224; EC 4.1.3.1): LT988_RS08090 (WP_232409664.1, 434 aa)
  D-threo-isocitrate = glyoxylate + succinate
- AceB, Malate synthase (COG2225; EC 2.3.3.9): LT988_RS06350 (WP_232409370.1, 727 aa)
  glyoxylate + acetyl-CoA + H2O = (S)-malate + CoA + H(+)
